Biotin metabolism in Peterkaempfera bronchialis
Subsystem of 2126346.6 (emmamglass/ProbioticsAndWomensHealth), a genome-scale metabolic model of Peterkaempfera bronchialis. It holds 7 reactions and 11 genes.
The model file names no subsystems; reactions are grouped by the subsystem or pathway that their identifiers have in BiGG, VMH, KEGG or MetaCyc, so a group may be only a fragment of its pathway.
Identifiers like src:M271_04075 are KEGG genes, often of other species, which seem to stand in for this genome's matching genes.

1. 6-Carboxyhexanoyl-Coa:L-Alanine C-Carboxyhexanoyltransferase (Decarboxylating), EC 2.3.1.47
   L-Alanine + Pimeloyl-CoA + H+ <=> 8-Amino-7-oxononanoate + CoA + CO2  (cytosol)
   Genes: src:M271_04075

2. 7,8-diaminonanoate transaminase, EC 2.6.1.62
   S-Adenosyl-L-methionine + 8-Amino-7-oxononanoate <=> 7-8-Diaminononanoate + S-Adenosyl-4-methylthio-2-oxobutanoate  (cytosol)
   Genes: stri:C7M71_001895

3. 7,8-Diaminononanoate:carbon-dioxide cyclo-ligase, EC 6.3.3.3
   ATP + CO2 + 7-8-Diaminononanoate => Dethiobiotin + ADP + Phosphate + 3 H+  (cytosol)
   Genes: sgl:SG1466 or stri:C7M71_001900

4. S-Adenosyl-L-Methionine:Malonyl-Coa O-Methyltransferase, EC 2.1.1.197
   S-Adenosyl-L-methionine + Malonyl-CoA <=> Malonyl-CoA methyl ester + S-Adenosyl-homocysteine  (cytosol)
   Genes: vbl:L21SP4_02229 or tao:THIAE_09975 or hel:HELO_2167 or age:AA314_05039

5. Biotin:CoA ligase (AMP-forming), EC 6.2.1.11, 6.3.4.10, 6.3.4.11
   BIOT + ATP => Biotinyl-5-AMP + PPi  (cytosol)
   Genes: dga:DEGR_01000 or stri:C7M71_010895

6. Biotinyl-5'-AMP:apo-[carboxylase] ligase (AMP-forming), EC 6.3.4.10, 6.3.4.11, 6.3.4.15
   Apo-[carboxylase] + Biotinyl-5-AMP <=> AMP + 2 H+ + Holo-[carboxylase]  (cytosol)
   Genes: dga:DEGR_01000 or stri:C7M71_010895

7. Pimelyl-[Acyl-Carrier Protein] Methyl Ester Hydrolase, EC 3.1.1.85
   O-[S-(6-methoxycarbonylhexanoyl)pantetheine-4'-phosphoryl]-L-serine(1-) residue + H2O <=> 7-Hydroxy-7-oxoheptanoyl-[acyl-carrier protein] + Methanol  (cytosol)
   Genes: des:DSOUD_1424

Genes: src:M271_04075, stri:C7M71_001895, vbl:L21SP4_02229, tao:THIAE_09975, hel:HELO_2167, age:AA314_05039, sgl:SG1466, stri:C7M71_001900, dga:DEGR_01000, stri:C7M71_010895, des:DSOUD_1424